A KEGG organism pathway
Organism: Roseovarius indicus (Prokaryotes > Bacteria > Alphaproteobacteria > Roseovarius)
Derived from the reference map by orthology, which does not show that the pathway is active here.

[Reaction sequence 1]
(1) D-Fructose 6-phosphate <=> D-Mannose 6-phosphate. D-Mannose 6-phosphate <=> D-Fructose 6-phosphate (R00772, EC 5.3.1.8). Catalysed by mannose-1-phosphate guanylyltransferase / mannose-6-phosphate isomerase: algA (RIdsm_04078).
(2) D-Mannose 6-phosphate <=> D-Mannose 1-phosphate (R01818, EC 5.4.2.8). Catalysed by phosphomannomutase / phosphoglucomutase: algC (RIdsm_00402).
(3) D-Mannose 1-phosphate => GDP-mannose. GTP + D-Mannose 1-phosphate <=> Diphosphate + GDP-mannose (R00885, EC 2.7.7.13). Catalysed by mannose-1-phosphate guanylyltransferase / mannose-6-phosphate isomerase: algA.

[Reaction sequence 2]
(1) GDP-mannose => GDP-4-dehydro-6-deoxy-D-mannose. GDP-mannose <=> GDP-4-dehydro-6-deoxy-D-mannose + H2O (R00888, EC 4.2.1.47). Catalysed by GDPmannose 4,6-dehydratase: gmd (RIdsm_00580).
(2) GDP-4-dehydro-6-deoxy-D-mannose => GDP-L-fucose. GDP-L-fucose + NADP+ <=> GDP-4-dehydro-6-deoxy-D-mannose + NADPH + H+ (R05692, EC 1.1.1.271). Catalysed by GDP-L-fucose synthase: fcl (RIdsm_00581).

[Further reactions]
* D-Fructose 1,6-bisphosphate => D-Fructose 6-phosphate. D-Fructose 1,6-bisphosphate + H2O <=> D-Fructose 6-phosphate + Orthophosphate (R00762, EC 3.1.3.11). Catalysed by fructose-1,6-bisphosphatase II / sedoheptulose-1,7-bisphosphatase: glpX (RIdsm_02037).
* D-Fructose 1,6-bisphosphate <=> D-Glyceraldehyde 3-phosphate. D-Fructose 1,6-bisphosphate <=> Glycerone phosphate + D-Glyceraldehyde 3-phosphate (R01068, EC 4.1.2.13). Catalysed by fructose-bisphosphate aldolase, class I: fda (RIdsm_03314).
* D-Glyceraldehyde 3-phosphate <=> Glycerone phosphate (R01015, EC 5.3.1.1). Catalysed by triosephosphate isomerase (TIM): tpiA (RIdsm_03219).
* D-Fructose 1-phosphate <=> Glycerone phosphate + D-Glyceraldehyde (R02568, EC 4.1.2.13). Catalysed by fructose-bisphosphate aldolase, class I: fda.
* D-Mannose => D-Mannose 6-phosphate. Protein N(pi)-phospho-L-histidine + D-Mannose <=> Protein histidine + D-Mannose 6-phosphate (R02630, EC 2.7.1.191). Catalysed by mannose PTS system EIIA component: manX (RIdsm_00195).
* 2-(alpha-D-Mannosyl)-3-phosphoglycerate => 2-O-(alpha-D-Mannosyl)-D-glycerate. 2-(alpha-D-Mannosyl)-3-phosphoglycerate + H2O <=> 2-O-(alpha-D-Mannosyl)-D-glycerate + Orthophosphate (R05790, EC 3.1.3.70). Catalysed by mannosyl-3-phosphoglycerate phosphatase: gpgP (RIdsm_01792).
* 2,4-Diketo-3-deoxy-L-fuconate => (S)-Lactate. 2,4-Diketo-3-deoxy-L-fuconate + H2O <=> (S)-Lactate + Pyruvate (R10691, EC 3.7.1.26). Catalysed by 2,4-didehydro-3-deoxy-L-rhamnonate hydrolase: RIdsm_01822.
* D-Sorbitol <=> D-Fructose. D-Sorbitol + NAD+ <=> D-Fructose + NADH + H+ (R00875, EC 1.1.1.14). Catalysed by L-iditol 2-dehydrogenase: RIdsm_01597.
* D-Allose 6-phosphate <=> D-Allulose 6-phosphate (R09030, EC 5.3.1.6). Catalysed by ribose 5-phosphate isomerase B: rpiB (RIdsm_00097).
* 2-Dehydro-3-deoxy-L-fuconate => 2,4-Diketo-3-deoxy-L-fuconate. 2-Dehydro-3-deoxy-L-fuconate + NAD+ <=> 2,4-Diketo-3-deoxy-L-fuconate + NADH + H+ (R10690, EC 1.1.1.434). Catalysed by 2-dehydro-3-deoxy-L-fuconate 4-dehydrogenase: RIdsm_01830.

Name of this pathway: Fructose and mannose metabolism - Roseovarius indicus
KEGG pathway rid00051
Class: Metabolism > Carbohydrate metabolism

[Modules complete in this genome]
* GDP-L-Fuc biosynthesis, GDP-Man => GDP-L-Fuc (M01016)
* GDP-Man biosynthesis, Fru-6P => GDP-Man (M01000)
